L-valine biosynthesis in [Bacteroides] pectinophilus ATCC 43243

Class: Amino-acid biosynthesis. Proteins placed by automatic annotation (unreviewed entries).

Sub-pathway: L-valine from pyruvate
Step 1 of 4: acetolactate synthase (EC 2.2.1.6). Genes: BACPEC_00827 (B7AQ71), BACPEC_01000 (B7AQP3)
  2 pyruvate + H(+) = (2S)-2-acetolactate + CO2 [RHEA:25249]
Step 2 of 4: ketol-acid reductoisomerase (NADP(+)) (EC 1.1.1.86); ketol-acid reductoisomerase [NAD(P)(+)] (EC 1.1.1.383). Genes: ilvC (BACPEC_00999, B7AQP2)
  (2R)-2,3-dihydroxy-3-methylbutanoate + NADP(+) = (2S)-2-acetolactate + NADPH + H(+) [RHEA:22068]
  (2R,3R)-2,3-dihydroxy-3-methylpentanoate + NADP(+) = (S)-2-ethyl-2-hydroxy-3-oxobutanoate + NADPH + H(+) [RHEA:13493]
Step 3 of 4: dihydroxy-acid dehydratase (EC 4.2.1.9). Genes: ilvD (BACPEC_00828, B7AQ72)
  (2R,3R)-2,3-dihydroxy-3-methylpentanoate = (S)-3-methyl-2-oxopentanoate + H2O [RHEA:27694]
  (2R)-2,3-dihydroxy-3-methylbutanoate = 3-methyl-2-oxobutanoate + H2O [RHEA:24809]
Step 4 of 4: branched-chain-amino-acid transaminase (EC 2.6.1.42). Genes: BACPEC_00503 (B7AP99)
  L-valine + 2-oxoglutarate = 3-methyl-2-oxobutanoate + L-glutamate [RHEA:24813]
  L-isoleucine + 2-oxoglutarate = (S)-3-methyl-2-oxopentanoate + L-glutamate [RHEA:24801]
  L-leucine + 2-oxoglutarate = 4-methyl-2-oxopentanoate + L-glutamate [RHEA:18321]
